EMBL GEMs Caldalkalibacillus thermarum TA2 A1: Alanine and Aspartate Metabolism
Organism: Caldalkalibacillus thermarum TA2 A1
5 reactions and 8 genes.
The model file names no subsystems; reactions are grouped by the subsystem or pathway that their identifiers have in BiGG, VMH, KEGG or MetaCyc, so a group may be only a fragment of its pathway.

reaction | equation | compartment | EC | gene rule | PMID
Alanine racemase | L-Alanine ⇌ D-Alanine | cytosol | 5.1.1.1 | WP_007504423.1 or WP_007504755.1 | -
L-alanine transaminase | 2-Oxoglutarate + L-Alanine ⇌ L-Glutamate + Pyruvate | cytosol | 2.6.1.2 | WP_007503052.1 | -
Aspartate transaminase | 2-Oxoglutarate + L-Aspartate ⇌ L-Glutamate + Oxaloacetate | cytosol | 2.6.1.1 | WP_007505286.1 or WP_007505575.1 | -
Asparagine synthase (glutamine-hydrolysing) | L-Aspartate + ATP + L-Glutamine + H2O → AMP + L-Asparagine + L-Glutamate + H+ + Diphosphate | cytosol | 6.3.5.4 | WP_007504723.1 or WP_007505116.1 | -
L-aspartate oxidase | L-Aspartate + H2O + O2 → Hydrogen peroxide + Ammonium + Oxaloacetate | cytosol | 1.4.3.2 | WP_007503616.1 | -

Genes: WP_007504423.1, WP_007504755.1, WP_007503052.1, WP_007504723.1, WP_007505116.1, WP_007503616.1, WP_007505286.1, WP_007505575.1